Citric acid cycle in Aeromonas bestiarum
Subsystem of Aeromonas_bestiarum_S14_bc14_testmultiplegenomes (TheMEMOLab/SalmonMicrobialGenomeAtlas_SMGA), a genome-scale metabolic model of Aeromonas bestiarum. It holds 18 reactions and 22 genes.

- Citrate <-> cis-Aconitate + H2O in the cytosol. aconitase (half-reaction A, Citrate hydro-lyase) (EC 4.2.1.3), encoded by Aeromonas_bestiarum_S14_bc14__testmultiplegenomes.RAST.CDS.65.
- cis-Aconitate + H2O <-> Isocitrate in the cytosol. aconitase (half-reaction B, Isocitrate hydro-lyase) (EC 4.2.1.3), encoded by Aeromonas_bestiarum_S14_bc14__testmultiplegenomes.RAST.CDS.65.
- Isocitrate -> glyoxylate + Succinate in the cytosol. Isocitrate lyase (EC 4.1.3.1), encoded by Aeromonas_bestiarum_S14_bc14__testmultiplegenomes.RAST.CDS.3546.
- FAD + Succinate <-> FADH2 + Fumarate in the cytosol. succinate dehydrogenase (EC 1.3.5.1), encoded by Aeromonas_bestiarum_S14_bc14__testmultiplegenomes.RAST.CDS.3098 or Aeromonas_bestiarum_S14_bc14__testmultiplegenomes.RAST.CDS.3099 or Aeromonas_bestiarum_S14_bc14__testmultiplegenomes.RAST.CDS.3943 or Aeromonas_bestiarum_S14_bc14__testmultiplegenomes.RAST.CDS.3944.
- Fumarate + Menaquinol 8 -> Menaquinone 8 + Succinate in the cytosol. fumarate reductase, encoded by Aeromonas_bestiarum_S14_bc14__testmultiplegenomes.RAST.CDS.3943 and Aeromonas_bestiarum_S14_bc14__testmultiplegenomes.RAST.CDS.3098 and Aeromonas_bestiarum_S14_bc14__testmultiplegenomes.RAST.CDS.3099 and Aeromonas_bestiarum_S14_bc14__testmultiplegenomes.RAST.CDS.3944.
- Ubiquinone-8 + Succinate -> Fumarate + Ubiquinol-8 in the cytosol. succinate dehydrogenase (irreversible), encoded by Aeromonas_bestiarum_S14_bc14__testmultiplegenomes.RAST.CDS.3941 or (Aeromonas_bestiarum_S14_bc14__testmultiplegenomes.RAST.CDS.3943 and Aeromonas_bestiarum_S14_bc14__testmultiplegenomes.RAST.CDS.3098 and Aeromonas_bestiarum_S14_bc14__testmultiplegenomes.RAST.CDS.3099 and Aeromonas_bestiarum_S14_bc14__testmultiplegenomes.RAST.CDS.3944) or Aeromonas_bestiarum_S14_bc14__testmultiplegenomes.RAST.CDS.3096 or Aeromonas_bestiarum_S14_bc14__testmultiplegenomes.RAST.CDS.3097 or Aeromonas_bestiarum_S14_bc14__testmultiplegenomes.RAST.CDS.3942.
- 2-Demethylmenaquinol 8 + Fumarate -> 2-Demethylmenaquinone 8 + Succinate in the cytosol. fumarate reductase (EC 1.3.99.1), encoded by Aeromonas_bestiarum_S14_bc14__testmultiplegenomes.RAST.CDS.3943 and Aeromonas_bestiarum_S14_bc14__testmultiplegenomes.RAST.CDS.3099 and Aeromonas_bestiarum_S14_bc14__testmultiplegenomes.RAST.CDS.3098 and Aeromonas_bestiarum_S14_bc14__testmultiplegenomes.RAST.CDS.3944.
- ATP + CoA + Succinate <-> ADP + phosphate + Succinyl-CoA in the cytosol. succinyl-CoA synthetase (ADP-forming) (EC 6.2.1.5), encoded by Aeromonas_bestiarum_S14_bc14__testmultiplegenomes.RAST.CDS.3093 and Aeromonas_bestiarum_S14_bc14__testmultiplegenomes.RAST.CDS.3092.
- dihydrolipoamide + Succinyl-CoA -> S-Succinyldihydrolipoamide + CoA in the cytosol. succinyl-CoA:enzyme N6-(dihydrolipoyl)lysine S-succinyltransferase, irreversible, encoded by Aeromonas_bestiarum_S14_bc14__testmultiplegenomes.RAST.CDS.3094.
- 3-Carboxy-1-hydroxypropyl-ThPP + lipoamide <-> S-Succinyldihydrolipoamide + Thiamine diphosphate in the cytosol. 3-Carboxy-1-hydroxypropyl-ThPP:lipoamide, encoded by Aeromonas_bestiarum_S14_bc14__testmultiplegenomes.RAST.CDS.3095.
- 2-Oxoglutarate + H+ + Thiamine diphosphate -> 3-Carboxy-1-hydroxypropyl-ThPP + CO2 in the cytosol. 2-oxoglutarate dehydrogenase, encoded by Aeromonas_bestiarum_S14_bc14__testmultiplegenomes.RAST.CDS.3095.
- Fumarate + Ubiquinol-8 -> Ubiquinone-8 + Succinate in the cytosol. fumarate reductase, no gene assigned.
- Fumarate + H2O <-> L-malate in the cytosol. Fumarase (EC 4.2.1.2), encoded by Aeromonas_bestiarum_S14_bc14__testmultiplegenomes.RAST.CDS.4018 or Aeromonas_bestiarum_S14_bc14__testmultiplegenomes.RAST.CDS.3020.
- L-malate + NAD+ <-> H+ + NADH + Oxaloacetate in the cytosol. Malate Dehydrogenase (EC 1.1.1.299, 1.1.1.37), encoded by Aeromonas_bestiarum_S14_bc14__testmultiplegenomes.RAST.CDS.1186.
- Citrate + CoA + H+ <-> Acetyl-CoA + H2O + Oxaloacetate in the cytosol. Oxaloacetate synthase, reversible, encoded by Aeromonas_bestiarum_S14_bc14__testmultiplegenomes.RAST.CDS.3101.
- ATP + Oxaloacetate -> ADP + CO2 + Phosphoenolpyruvate in the cytosol. phosphoenolpyruvate carboxykinase (EC 4.1.1.49), encoded by Aeromonas_bestiarum_S14_bc14__testmultiplegenomes.RAST.CDS.1073.
- L-malate + NAD+ -> CO2 + NADH + Pyruvate in the cytosol. malic enzyme (NAD) (EC 1.1.1.38, 1.1.1.39), encoded by Aeromonas_bestiarum_S14_bc14__testmultiplegenomes.RAST.CDS.3792 or Aeromonas_bestiarum_S14_bc14__testmultiplegenomes.RAST.CDS.1825 or Aeromonas_bestiarum_S14_bc14__testmultiplegenomes.RAST.CDS.1869.
- FADH2 + Ubiquinone-8 <-> FAD + Ubiquinol-8 in the cytosol. succinate dehyrdogenase, encoded by Aeromonas_bestiarum_S14_bc14__testmultiplegenomes.RAST.CDS.3099 or Aeromonas_bestiarum_S14_bc14__testmultiplegenomes.RAST.CDS.3098.